L-tryptophan biosynthesis in Streptomyces apricus

Class: Amino-acid biosynthesis. Proteins placed by automatic annotation (unreviewed entries).

Sub-pathway: L-tryptophan from chorismate
Step 1 of 5: anthranilate synthase (EC 4.1.3.27). Genes: trpE (FGF04_22805, A0A5B0AT18)
  chorismate + L-glutamine = anthranilate + pyruvate + L-glutamate + H(+) [RHEA:21732]
Step 2 of 5: anthranilate phosphoribosyltransferase (EC 2.4.2.18). Genes: trpD (FGF04_23320, A0A5B0AP63)
  N-(5-phospho-beta-D-ribosyl)anthranilate + diphosphate = 5-phospho-alpha-D-ribose 1-diphosphate + anthranilate [RHEA:11768]
Step 3 of 5: phosphoribosylanthranilate isomerase (EC 5.3.1.24); 1-(5-phosphoribosyl)-5-[(5-phosphoribosylamino)methylideneamino]imidazole-4-carboxamide isomerase (EC 5.3.1.16). Genes: priA (FGF04_22830, A0A5B0APA9)
  N-(5-phospho-beta-D-ribosyl)anthranilate = 1-(2-carboxyphenylamino)-1-deoxy-D-ribulose 5-phosphate [RHEA:21540]
  1-(5-phospho-beta-D-ribosyl)-5-[(5-phospho-beta-D-ribosylamino)methylideneamino]imidazole-4-carboxamide = 5-[(5-phospho-1-deoxy-D-ribulos-1-ylimino)methylamino]-1-(5-phospho-beta-D-ribosyl)imidazole-4-carboxamide [RHEA:15469]
Step 4 of 5: indole-3-glycerol-phosphate synthase (EC 4.1.1.48). Genes: trpC (FGF04_22785, A0A5B0ARI6)
  1-(2-carboxyphenylamino)-1-deoxy-D-ribulose 5-phosphate + H(+) = (1S,2R)-1-C-(indol-3-yl)glycerol 3-phosphate + CO2 + H2O [RHEA:23476]
Step 5 of 5: tryptophan synthase (EC 4.2.1.20). Genes: trpA (FGF04_22770, A0A5B0ANY4), trpB (FGF04_22775, A0A5B0AT88)
  (1S,2R)-1-C-(indol-3-yl)glycerol 3-phosphate + L-serine = D-glyceraldehyde 3-phosphate + L-tryptophan + H2O [RHEA:10532]
